Upstream protein: DDX11
Organism: Homo sapiens
Modification: phosphorylation
Evidence: text mining, prediction, high-throughput screens or automatic expansion of pathway diagrams; not curated as such by hand; the effect may be indirect
Protein name: ATP-dependent DNA helicase DDX11

Proteins and sites reported downstream:
CHEK1: Ser345 [REACH; PMID 32071282]